pyrimidine deoxyribonucleotides dephosphorylation

Organism: Bifidobacterium breve 689b
Source: Bifidobacterium_breve_689b_PGDB PathoLogic 1.0 (computationally predicted pathway/genome database)

Steps:
1. 5-hydroxy-CTP + H2O => 5-hydroxy-CMP + diphosphate + H+ (EC 3.6.1; RXN-14188)
   no enzyme is linked to this step in the database
2. dUTP + H2O => H+ + dUMP + diphosphate (EC 3.6.1.23, 3.6.1.9; DUTP-PYROP-RXN)
   enzyme: Deoxyuridine 5'-triphosphate nucleotidohydrolase, encoded by dut (KFKCNJGC_01205)
   enzyme: Non-canonical purine NTP pyrophosphatase, encoded by KFKCNJGC_00406
3. dCTP + H2O => H+ + dCMP + diphosphate (EC 3.6.1.9, 3.6.1.12, 3.6.1.65; DCTP-PYROPHOSPHATASE-RXN)
   enzyme: Non-canonical purine NTP pyrophosphatase, encoded by KFKCNJGC_00406

Genes (2): dut, KFKCNJGC_00406

Identifier: PWY-7206
Pathway class: Metabolic Clusters; Pyrimidine Deoxyribonucleoside Degradation
Evidence: computational
